Cell wall organisation > cell wall proteins > hydroxyproline-rich glycoprotein activities > arabinogalactan-protein activities > classical arabinogalactan protein
Solanum lycopersicum, MapMan bin assignment (PLAZA 5.0)

Identifier: 21.4.1.1.1
Parent bin: Cell wall organisation > cell wall proteins > hydroxyproline-rich glycoprotein activities > arabinogalactan-protein activities

Genes assigned to this bin (8):
- LOC101246031 (classical arabinogalactan protein 5)
- LOC101246605 (classical arabinogalactan protein 5-like)
- LOC101257531 (arabinogalactan protein 1)
- LOC101265917 (classical arabinogalactan protein 5)
- Solyc01g091530.4
- Solyc04g074167.1
- Solyc06g016790.3
- Solyc09g074450.1
